Protein biosynthesis > ribosome biogenesis > rRNA biosynthesis > post-transcriptional rRNA modification > methylation > rRNA adenosine dimethylase (DIM1A)
Oryza sativa Kitaake, MapMan bin assignment (PLAZA 5.0)

Identifier: 17.1.1.2.1.1
Parent bin: Protein biosynthesis > ribosome biogenesis > rRNA biosynthesis > post-transcriptional rRNA modification > methylation

Genes assigned to this bin (1):
- OsKitaake10g042101
